Organism: Cicer arietinum

Inferred computationally, by protein orthology, from the curated rice pathway; names of forms and residue numbers follow that pathway's proteins.

Steps in order:

Reaction 1: 9-cis-epoxycarotenoid dioxygenase
Equation: 9'-cis-neoxanthin [plastid] + O2 [plastid] => C25-allenic-apo-aldehyde [plastid] + xanthoxin [cytosol]
Enzyme or catalyst: Homologues of 9-cis-epoxycarotenoid dioxygenase (LOC_Os03g44380) [plastid], 9-cis-epoxycarotenoid dioxygenase activity (EC 1.13.11.51)
Where:
  C25-allenic-apo-aldehyde = (3S,5R,6R)-3,5-dihydroxy-6,7-didehydro-5,6-dihydro-12'-apo-beta-caroten-12'-al
  xanthoxin = 2-cis,4-trans-xanthoxin
  Homologues of 9-cis-epoxycarotenoid dioxygenase (LOC_Os03g44380) = any of Ca_05042, Ca_10684, Ca_25800
Leads to: step 2

Reaction 2: Xanthoxin dehydrogenase
Equation: NAD+ + xanthoxin => H+ + NADH + abscisic aldehyde
Location: cytosol
Enzyme or catalyst: Ca_20826, oxidoreductase activity (EC 1)
Leads to: step 3

Reaction 3: Abscisic-aldehyde oxidase
Equation: H2O + O2 + abscisic aldehyde => ABA + H2O2
Location: cytosol
Enzyme or catalyst: Homologues of abscisic aldehyde oxidase (LOC_Os03g57680), aldehyde oxidase activity (EC 1.2.3.1)
Where:
  ABA = (+)-abscisate
  Homologues of abscisic aldehyde oxidase (LOC_Os03g57680) = any of Ca_10259, Ca_10261

Participating genes (6): Ca_05042, Ca_10259, Ca_10261, Ca_10684, Ca_20826, Ca_25800

Pathway: Abscisic acid biosynthesis
Plant Reactome R-CAR-1119374; GO: abscisic acid biosynthetic process (GO:0009688)

Part of: ABA biosynthesis and mediated signaling; Abscisic acid homeostasis